A KEGG organism pathway
Organism: Oceanisphaera avium (Prokaryotes > Bacteria > other Gammaproteobacteria > Oceanisphaera)
Projected from a reference pathway through KEGG orthologs, so not all of it need apply to this organism.

[Reaction sequence 1]
Step 1: L-Aspartate => 4-Phospho-L-aspartate. ATP + L-Aspartate <=> ADP + 4-Phospho-L-aspartate (R00480, EC 2.7.2.4). Catalysed by aspartate kinase: CBP12_02800, CBP12_02045; bifunctional aspartokinase / homoserine dehydrogenase 1: CBP12_00395; bifunctional aspartokinase / homoserine dehydrogenase 2: CBP12_11170.
Step 2: 4-Phospho-L-aspartate => L-Aspartate 4-semialdehyde. L-Aspartate 4-semialdehyde + Orthophosphate + NADP+ <=> 4-Phospho-L-aspartate + NADPH + H+ (R02291, EC 1.2.1.11). Catalysed by aspartate-semialdehyde dehydrogenase: CBP12_13355.
Step 3: L-Aspartate 4-semialdehyde => (2S,4S)-4-Hydroxy-2,3,4,5-tetrahydrodipicolinate. L-Aspartate 4-semialdehyde + Pyruvate <=> (2S,4S)-4-Hydroxy-2,3,4,5-tetrahydrodipicolinate + H2O (R10147, EC 4.3.3.7). Catalysed by 4-hydroxy-tetrahydrodipicolinate synthase: CBP12_12460.
Step 4: (2S,4S)-4-Hydroxy-2,3,4,5-tetrahydrodipicolinate => 2,3,4,5-Tetrahydrodipicolinate. 2,3,4,5-Tetrahydrodipicolinate + NAD+ + H2O <=> (2S,4S)-4-Hydroxy-2,3,4,5-tetrahydrodipicolinate + NADH + H+ (R04198, EC 1.17.1.8). Catalysed by 4-hydroxy-tetrahydrodipicolinate reductase: CBP12_04875. Alternatively: 2,3,4,5-Tetrahydrodipicolinate + NADP+ + H2O <=> (2S,4S)-4-Hydroxy-2,3,4,5-tetrahydrodipicolinate + NADPH + H+ (R04199, EC 1.17.1.8). Catalysed by 4-hydroxy-tetrahydrodipicolinate reductase: CBP12_04875.
Step 5: 2,3,4,5-Tetrahydrodipicolinate => L-2-Amino-6-oxoheptanedioate. L-2-Amino-6-oxoheptanedioate <=> 2,3,4,5-Tetrahydrodipicolinate + H2O (R04336). Non-enzymatic.
Step 6: L-2-Amino-6-oxoheptanedioate <=> meso-2,6-Diaminoheptanedioate. meso-2,6-Diaminoheptanedioate + NADP+ + H2O <=> L-2-Amino-6-oxoheptanedioate + Ammonia + NADPH + H+ (R02755, EC 1.4.1.16). Catalysed by diaminopimelate dehydrogenase: CBP12_05260.
Step 7: meso-2,6-Diaminoheptanedioate => L-Lysine. meso-2,6-Diaminoheptanedioate <=> L-Lysine + CO2 (R00451, EC 4.1.1.20). Catalysed by diaminopimelate decarboxylase: CBP12_10050.

[Reaction sequence 2 (genes listed for only part of it)]
Step 1: L-Aspartate => 4-Phospho-L-aspartate. Reaction R00480 (CBP12_02800, CBP12_02045, CBP12_00395, CBP12_11170), as in step 1 of reaction sequence 1.
Step 2: 4-Phospho-L-aspartate => L-Aspartate 4-semialdehyde. Reaction R02291 (CBP12_13355), as in step 2 of reaction sequence 1.
Step 3: L-Aspartate 4-semialdehyde => (2S,4S)-4-Hydroxy-2,3,4,5-tetrahydrodipicolinate. Reaction R10147 (CBP12_12460), as in step 3 of reaction sequence 1.
Step 4: (2S,4S)-4-Hydroxy-2,3,4,5-tetrahydrodipicolinate => 2,3,4,5-Tetrahydrodipicolinate. Reaction R04198 (CBP12_04875), as in step 4 of reaction sequence 1. Alternatively: Reaction R04199 (CBP12_04875), as in step 4 of reaction sequence 1.
Step 5: 2,3,4,5-Tetrahydrodipicolinate => N-Succinyl-2-L-amino-6-oxoheptanedioate. Reaction R04365. No gene is listed for this step.
Step 6: N-Succinyl-2-L-amino-6-oxoheptanedioate <=> N-Succinyl-LL-2,6-diaminoheptanedioate. N-Succinyl-LL-2,6-diaminoheptanedioate + 2-Oxoglutarate <=> N-Succinyl-2-L-amino-6-oxoheptanedioate + L-Glutamate (R04475, EC 2.6.1.17). Catalysed by acetylornithine/N-succinyldiaminopimelate aminotransferase: CBP12_13120.
Step 7: N-Succinyl-LL-2,6-diaminoheptanedioate => LL-2,6-Diaminoheptanedioate. Reaction R02734. No gene is listed for this step.
Step 8: LL-2,6-Diaminoheptanedioate <=> meso-2,6-Diaminoheptanedioate (R02735, EC 5.1.1.7). Catalysed by diaminopimelate epimerase: CBP12_10045.
Step 9: meso-2,6-Diaminoheptanedioate => L-Lysine. Reaction R00451 (CBP12_10050), as in step 7 of reaction sequence 1.

[Further reactions]
  meso-2,6-Diaminoheptanedioate => UDP-N-acetylmuramoyl-L-alanyl-gamma-D-glutamyl-meso-2,6-diaminopimelate. ATP + UDP-N-acetylmuramoyl-L-alanyl-D-glutamate + meso-2,6-Diaminoheptanedioate <=> ADP + Orthophosphate + UDP-N-acetylmuramoyl-L-alanyl-gamma-D-glutamyl-meso-2,6-diaminopimelate (R02788, EC 6.3.2.13). Catalysed by UDP-N-acetylmuramoyl-L-alanyl-D-glutamate--2,6-diaminopimelate ligase: CBP12_12295.
  UDP-N-acetylmuramoyl-L-alanyl-gamma-D-glutamyl-meso-2,6-diaminopimelate => UDP-N-acetylmuramoyl-L-alanyl-D-glutamyl-6-carboxy-L-lysyl-D-alanyl-D-alanine. ATP + UDP-N-acetylmuramoyl-L-alanyl-gamma-D-glutamyl-meso-2,6-diaminopimelate + D-Alanyl-D-alanine <=> ADP + Orthophosphate + UDP-N-acetylmuramoyl-L-alanyl-D-glutamyl-6-carboxy-L-lysyl-D-alanyl-D-alanine (R04617, EC 6.3.2.10). Catalysed by UDP-N-acetylmuramoyl-tripeptide--D-alanyl-D-alanine ligase: murF (CBP12_12300).
  L-Homoserine <=> L-Aspartate 4-semialdehyde. L-Homoserine + NAD+ <=> L-Aspartate 4-semialdehyde + NADH + H+ (R01773, EC 1.1.1.3). Catalysed by bifunctional aspartokinase / homoserine dehydrogenase 1: CBP12_00395; bifunctional aspartokinase / homoserine dehydrogenase 2: CBP12_11170.
  L-Homoserine <=> L-Aspartate 4-semialdehyde. L-Homoserine + NADP+ <=> L-Aspartate 4-semialdehyde + NADPH + H+ (R01775, EC 1.1.1.3). Catalysed by bifunctional aspartokinase / homoserine dehydrogenase 1: CBP12_00395; bifunctional aspartokinase / homoserine dehydrogenase 2: CBP12_11170.

This pathway is Lysine biosynthesis - Oceanisphaera avium.
KEGG pathway ocm00300
Class: Metabolism > Amino acid metabolism

[Modules complete in this genome]
  Lysine biosynthesis, DAP dehydrogenase pathway, aspartate => lysine (M00526)
